16bestgem Fistulifera solaris: 2-oxoglutarate decarboxylation to succinyl-CoA
Organism: Fistulifera solaris
3 reactions and 12 genes.

- 2-oxoglutarate + a [2-oxoglutarate dehydrogenase E2 protein] N6-lipoyl-L-lysine + H+ -> a [2-oxoglutarate dehydrogenase E2 protein] N6-S-succinyldihydrolipoyl-L-lysine + CO2 in the cytosol. 2-oxoglutarate dehydrogenase E2 component, encoded by (FisN_4Hh100 and FisN_4Lh100) or (FisN_21Lh175 and FisN_21Hh175) or (FisN_18Hh122 and FisN_18Lh122) or (FisN_3Lh095 and FisN_3Hh095).
- coenzyme A + a [2-oxoglutarate dehydrogenase E2 protein] N6-S-succinyldihydrolipoyl-L-lysine -> succinyl-CoA + a [2-oxoglutarate dehydrogenase E2 protein] N6-dihydrolipoyl-L-lysine in the cytosol. 2-oxoglutarate dehydrogenase E2 component, encoded by (FisN_3Lh095 and FisN_3Hh095) or (FisN_40Hh021 and FisN_40Lh021).
- a [2-oxoglutarate dehydrogenase E2 protein] N6-dihydrolipoyl-L-lysine + NAD+ -> a [2-oxoglutarate dehydrogenase E2 protein] N6-lipoyl-L-lysine + NADH + H+ in the cytosol. dihydrolipoamide dehydrogenase, encoded by (FisN_21Lh175 and FisN_21Hh175) or (FisN_8Hh113 and FisN_8Lh113).

Genes: FisN_4Hh100, FisN_4Lh100, FisN_21Lh175, FisN_21Hh175, FisN_18Hh122, FisN_18Lh122, FisN_3Lh095, FisN_3Hh095, FisN_8Hh113, FisN_8Lh113, FisN_40Hh021, FisN_40Lh021